Auxin transport

Organism: Leersia perrieri
Source: Plant Reactome R-LPE-8868860; GO: auxin transport (GO:0060918)

Inferred computationally, by protein orthology, from the curated rice pathway; names of forms and residue numbers follow that pathway's proteins.

Parent pathway: Hormone signaling, transport, and metabolism
Sub-pathways:
- Polar auxin transport
- Intracellular auxin transport

Genes (sub-pathways included) (13): LPERR01G24720, LPERR01G30330, LPERR02G21250, LPERR05G16370, LPERR06G19560, LPERR08G05050, LPERR08G18130, LPERR08G20410, LPERR09G11020, LPERR09G14930, LPERR09G14940, LPERR11G01920, LPERR12G02050